MapMan bin: Cellular respiration > oxidative phosphorylation > cytochrome c oxidase complex > accessory assembly components > component COX15
Species: Cucumis sativus
Database: MapMan bin assignment (MapMan store resource 536)
Identifier: 2.4.5.3.3
Parent bin: Cellular respiration > oxidative phosphorylation > cytochrome c oxidase complex > accessory assembly components

Genes assigned to this bin (1):
- csav3_4g008160
